LPS core biosynthesis in Bradyrhizobium neotropicale

Class: Bacterial outer membrane biogenesis. Proteins placed by automatic annotation (unreviewed entries).

Member: D-glycero-beta-D-manno-heptose 1-phosphate adenylyltransferase (EC 2.7.7.70); D-glycero-beta-D-manno-heptose-7-phosphate kinase (EC 2.7.1.167). Genes: hldE (AXW67_35605, A0A176ZHX3)
  D-glycero-beta-D-manno-heptose 1-phosphate + ATP + H(+) = ADP-D-glycero-beta-D-manno-heptose + diphosphate [RHEA:27465]
  D-glycero-beta-D-manno-heptose 7-phosphate + ATP = D-glycero-beta-D-manno-heptose 1,7-bisphosphate + ADP + H(+) [RHEA:27473]
Member: lipid IVA 3-deoxy-D-manno-octulosonic acid transferase (EC 2.4.99.12). Genes: AXW67_13010 (A0A176Z8Z9)
  lipid IVA (E. coli) + CMP-3-deoxy-beta-D-manno-octulosonate = alpha-Kdo-(2->6)-lipid IVA (E. coli) + CMP + H(+) [RHEA:28066]
